Organism: Noviherbaspirillum sedimenti. Proteins placed by automatic annotation (unreviewed entries).

Sub-pathway: L-leucine from 3-methyl-2-oxobutanoate
Step 1 of 4: 2-isopropylmalate synthase (EC 2.3.3.13). Genes: leuA (D3878_03575, A0A3A3FX33), leuA (D3878_15655, A0A3A3GKJ0)
  3-methyl-2-oxobutanoate + acetyl-CoA + H2O = (2S)-2-isopropylmalate + CoA + H(+) [RHEA:21524]
Step 2 of 4: 3-isopropylmalate dehydratase (EC 4.2.1.33). Genes: leuD (D3878_03420, A0A3A3FYN8), leuC (D3878_03410, A0A3A3G1M7)
  (2R,3S)-3-isopropylmalate = (2S)-2-isopropylmalate [RHEA:32287]
Step 3 of 4: 3-isopropylmalate dehydrogenase (EC 1.1.1.85). Genes: leuB (D3878_03425, A0A3A3G2P3)
  (2R,3S)-3-isopropylmalate + NAD(+) = 4-methyl-2-oxopentanoate + CO2 + NADH [RHEA:32271]
Step 4 of 4: branched-chain-amino-acid transaminase (EC 2.6.1.42). Genes: ilvE (D3878_21445, A0A3A3G5P7)
  L-isoleucine + 2-oxoglutarate = (S)-3-methyl-2-oxopentanoate + L-glutamate [RHEA:24801]
  L-leucine + 2-oxoglutarate = 4-methyl-2-oxopentanoate + L-glutamate [RHEA:18321]
  L-valine + 2-oxoglutarate = 3-methyl-2-oxobutanoate + L-glutamate [RHEA:24813]

Pathway: L-leucine biosynthesis (amino-acid biosynthesis) in Noviherbaspirillum sedimenti.
